Organism: Thioclava pacifica DSM 10166. Proteins placed by automatic annotation (unreviewed entries).

Sub-pathway: pyridoxine 5'-phosphate from D-erythrose 4-phosphate
Step 4 of 5: 4-hydroxythreonine-4-phosphate dehydrogenase (EC 1.1.1.262). Genes: pdxA (TP2_10270, A0A074J5Q7)
  4-(phosphooxy)-L-threonine + NAD(+) = 3-amino-2-oxopropyl phosphate + CO2 + NADH [RHEA:32275]
Step 5 of 5: pyridoxine 5'-phosphate synthase (EC 2.6.99.2). Genes: pdxJ (TP2_04395, A0A074J9B8)
  3-amino-2-oxopropyl phosphate + 1-deoxy-D-xylulose 5-phosphate = pyridoxine 5'-phosphate + phosphate + 2 H2O + H(+) [RHEA:15265]

Pathway: pyridoxine 5'-phosphate biosynthesis (cofactor biosynthesis) in Thioclava pacifica DSM 10166.
